Organism: Oryzomicrobium terrae TPP412, genome GCF_008274805.1 (Betaproteobacteria); 2 of 3 orthologous groups of one pathway present.

- SrkA, Homoserine kinase (COG2334; EC 2.7.1.39): OTERR_RS14275 (WP_149426158.1, 348 aa)
  L-homoserine + ATP = O-phospho-L-homoserine + ADP + H(+)
- ThrC, Threonine synthase (COG0498; EC 4.2.3.1): OTERR_RS07460 (WP_149425328.1, 476 aa)
  O-phospho-L-homoserine + H2O = L-threonine + phosphate
Not found in this genome: ThrB (COG0083)

Pathway or system: Threonine biosynthesis.
